Cellular respiration > oxidative phosphorylation > NADH dehydrogenase complex > module Q (electron output) > component NQO9/TYKY
Olea europaea, MapMan bin assignment (PLAZA 5.0)

Identifier: 2.4.1.2.4
Parent bin: Cellular respiration > oxidative phosphorylation > NADH dehydrogenase complex > module Q (electron output)

Genes assigned to this bin (1):
- Oeu055570.1
